Organism: Pukyongiella litopenaei. Proteins placed by automatic annotation (unreviewed entries).

Other members. Genes: fahA (C6Y53_03520, A0A2S0MLU9)

Pathway: L-phenylalanine degradation (amino-acid degradation) in Pukyongiella litopenaei.
